Organism: Rhodoluna lacicola. Proteins placed by automatic annotation (unreviewed entries).

Sub-pathway: L-histidine from 5-phospho-alpha-D-ribose 1-diphosphate
Step 1 of 9: ATP phosphoribosyltransferase (EC 2.4.2.17). Genes: Rhola_00007520 (A0A060JCG8)
  1-(5-phospho-beta-D-ribosyl)-ATP + diphosphate = 5-phospho-alpha-D-ribose 1-diphosphate + ATP [RHEA:18473]
Step 2 of 9: phosphoribosyl-ATP diphosphatase (EC 3.6.1.31). Genes: hisE (Rhola_00007510, A0A060JFP6)
  1-(5-phospho-beta-D-ribosyl)-ATP + H2O = 1-(5-phospho-beta-D-ribosyl)-5'-AMP + diphosphate + H(+) [RHEA:22828]
Step 3 of 9: phosphoribosyl-AMP cyclohydrolase (EC 3.5.4.19); phosphoribosyl-ATP diphosphatase (EC 3.6.1.31). Genes: hisI (Rhola_00007540, A0A060JLV1)
  1-(5-phospho-beta-D-ribosyl)-5'-AMP + H2O = 1-(5-phospho-beta-D-ribosyl)-5-[(5-phospho-beta-D-ribosylamino)methylideneamino]imidazole-4-carboxamide [RHEA:20049]
  1-(5-phospho-beta-D-ribosyl)-ATP + H2O = 1-(5-phospho-beta-D-ribosyl)-5'-AMP + diphosphate + H(+) [RHEA:22828]
Step 4 of 9: 1-(5-phosphoribosyl)-5-[(5-phosphoribosylamino)methylideneamino]imidazole-4-carboxamide isomerase (EC 5.3.1.16). Genes: hisA (Rhola_00004890, A0A060JL30)
  1-(5-phospho-beta-D-ribosyl)-5-[(5-phospho-beta-D-ribosylamino)methylideneamino]imidazole-4-carboxamide = 5-[(5-phospho-1-deoxy-D-ribulos-1-ylimino)methylamino]-1-(5-phospho-beta-D-ribosyl)imidazole-4-carboxamide [RHEA:15469]
Step 5 of 9: imidazole glycerol-phosphate synthase (EC 4.3.2.10). Genes: hisF (Rhola_00007530, A0A060JG75)
  5-[(5-phospho-1-deoxy-D-ribulos-1-ylimino)methylamino]-1-(5-phospho-beta-D-ribosyl)imidazole-4-carboxamide + L-glutamine = D-erythro-1-(imidazol-4-yl)glycerol 3-phosphate + 5-amino-1-(5-phospho-beta-D-ribosyl)imidazole-4-carboxamide + L-glutamate + H(+) [RHEA:24793]
Step 5 of 9: imidazole glycerol-phosphate synthase (EC 4.3.2.10); glutaminase (EC 3.5.1.2). Genes: hisH (Rhola_00004880, A0A060JFH5)
  5-[(5-phospho-1-deoxy-D-ribulos-1-ylimino)methylamino]-1-(5-phospho-beta-D-ribosyl)imidazole-4-carboxamide + L-glutamine = D-erythro-1-(imidazol-4-yl)glycerol 3-phosphate + 5-amino-1-(5-phospho-beta-D-ribosyl)imidazole-4-carboxamide + L-glutamate + H(+) [RHEA:24793]
  L-glutamine + H2O = L-glutamate + NH4(+) [RHEA:15889]
Step 6 of 9: imidazoleglycerol-phosphate dehydratase (EC 4.2.1.19). Genes: hisB (Rhola_00004870, A0A060JBQ2)
  D-erythro-1-(imidazol-4-yl)glycerol 3-phosphate = 3-(imidazol-4-yl)-2-oxopropyl phosphate + H2O [RHEA:11040]
Step 7 of 9: histidinol-phosphate transaminase (EC 2.6.1.9). Genes: hisC (Rhola_00004860, A0A060JEW8)
  L-histidinol phosphate + 2-oxoglutarate = 3-(imidazol-4-yl)-2-oxopropyl phosphate + L-glutamate [RHEA:23744]
Step 9 of 9: histidinol dehydrogenase (EC 1.1.1.23). Genes: Rhola_00008470 (A0A060JNA2)
  L-histidinol + 2 NAD(+) + H2O = L-histidine + 2 NADH + 3 H(+) [RHEA:20641]

Pathway: L-histidine biosynthesis (amino-acid biosynthesis) in Rhodoluna lacicola.
